Pathway: Teichoic acid biosynthesis - Enterobacter roggenkampii DSM 16690
KEGG pathway ern00552
Organism: Enterobacter roggenkampii DSM 16690 (Prokaryotes > Bacteria > Enterobacteria > Enterobacter)
The steps and any description are KEGG's general ones. This genome's genes are matched to them by orthology.
Class: Metabolism > Glycan biosynthesis and metabolism

[Reactions]
  di-trans,poly-cis-Undecaprenyl diphosphate => di-trans,poly-cis-Undecaprenyl phosphate. di-trans,poly-cis-Undecaprenyl diphosphate + H2O <=> di-trans,poly-cis-Undecaprenyl phosphate + Orthophosphate (R05627, EC 3.6.1.27). Catalysed by undecaprenyl-diphosphatase: BFV67_18750; undecaprenyl-diphosphatase: BFV67_06675.
  D-Alanine + (DAG)1 (Glc)2 (GlcNAc)1 (Gro)2 (*)1 (P)2 => (Ala)1 (DAG)1 (Glc)2 (GlcNAc)1 (Gro)2 (*)1 (P)2. ATP + D-Alanine + G13185 <=> AMP + Diphosphate + G13186 (R12812, EC 6.1.1.13). Catalysed by D-alanine--poly(phosphoribitol) ligase subunit 1: BFV67_07545; membrane protein involved in D-alanine export: BFV67_07550; D-alanine transfer protein: BFV67_07555; D-alanine--poly(phosphoribitol) ligase subunit 2: BFV67_07540.
  D-Alanine + (DAG)1 (Gal)2 (Glc)1 (Gro)2 (*)1 (P)2 => (Ala)1 (DAG)1 (Gal)2 (Glc)1 (Gro)2 (*)1 (P)2. ATP + D-Alanine + G13192 <=> AMP + Diphosphate + G13193 (R12904, EC 6.1.1.13). Catalysed by D-alanine--poly(phosphoribitol) ligase subunit 1: BFV67_07545; membrane protein involved in D-alanine export: BFV67_07550; D-alanine transfer protein: BFV67_07555; D-alanine--poly(phosphoribitol) ligase subunit 2: BFV67_07540.
  UDP-N-acetyl-D-glucosamine + di-trans,poly-cis-Undecaprenyl phosphate => N-Acetyl-alpha-D-glucosaminyl-diphospho-ditrans,octacis-undecaprenol. UDP-N-acetyl-D-glucosamine + di-trans,poly-cis-Undecaprenyl phosphate <=> N-Acetyl-alpha-D-glucosaminyl-diphospho-ditrans,octacis-undecaprenol + UMP (R12859, EC 2.7.8.33). Catalysed by UDP-GlcNAc:undecaprenyl-phosphate/decaprenyl-phosphate GlcNAc-1-phosphate transferase: BFV67_21360.
  D-Alanine + alpha-Glycosylated WTA => (Ala)1 (Glc)1 (GlcNAc)1 (Gro)2 (ManNAc)1 (*)1 (P)2 (PP-Und)1. ATP + D-Alanine + alpha-Glycosylated WTA <=> AMP + Diphosphate + G13180 (R12863, EC 6.1.1.13). Catalysed by D-alanine--poly(phosphoribitol) ligase subunit 1: BFV67_07545; membrane protein involved in D-alanine export: BFV67_07550; D-alanine transfer protein: BFV67_07555; D-alanine--poly(phosphoribitol) ligase subunit 2: BFV67_07540.
  D-Alanine + beta-Glycosylated WTA => (Ala)1 (Glc)1 (GlcNAc)1 (Gro)1 (ManNAc)1 (Rib-ol)2 (*)1 (P)3 (PP-Und)1. ATP + D-Alanine + beta-Glycosylated WTA <=> AMP + Diphosphate + G13171 (R12867, EC 6.1.1.13). Catalysed by D-alanine--poly(phosphoribitol) ligase subunit 1: BFV67_07545; membrane protein involved in D-alanine export: BFV67_07550; D-alanine transfer protein: BFV67_07555; D-alanine--poly(phosphoribitol) ligase subunit 2: BFV67_07540.
  D-Alanine + alpha-O-GlcNAcylated WTA => (Ala)1 (GlcNAc)2 (Gro)2 (ManNAc)1 (Rib-ol)1 (*)1 (P)3 (PP-Und)1. ATP + D-Alanine + alpha-O-GlcNAcylated WTA <=> AMP + Diphosphate + G13175 (R12871, EC 6.1.1.13). Catalysed by D-alanine--poly(phosphoribitol) ligase subunit 1: BFV67_07545; membrane protein involved in D-alanine export: BFV67_07550; D-alanine transfer protein: BFV67_07555; D-alanine--poly(phosphoribitol) ligase subunit 2: BFV67_07540.
  D-Alanine + beta-O-GlcNAcylated WTA => (Ala)1 (GlcNAc)2 (Gro)2 (ManNAc)1 (Rib-ol)1 (*)1 (P)3 (PP-Und)1. ATP + D-Alanine + beta-O-GlcNAcylated WTA <=> AMP + Diphosphate + G13177 (R12873, EC 6.1.1.13). Catalysed by D-alanine--poly(phosphoribitol) ligase subunit 1: BFV67_07545; membrane protein involved in D-alanine export: BFV67_07550; D-alanine transfer protein: BFV67_07555; D-alanine--poly(phosphoribitol) ligase subunit 2: BFV67_07540.
  D-Alanine + (GlcNAc)2 (Gro)2 (ManNAc)1 (Rib-ol)1 (*)1 (P)3 (PP-Und)1 => (Ala)1 (GlcNAc)2 (Gro)2 (ManNAc)1 (Rib-ol)1 (*)1 (P)3 (PP-Und)1. ATP + D-Alanine + G13178 <=> AMP + Diphosphate + G13179 (R12875, EC 6.1.1.13). Catalysed by D-alanine--poly(phosphoribitol) ligase subunit 1: BFV67_07545; membrane protein involved in D-alanine export: BFV67_07550; D-alanine transfer protein: BFV67_07555; D-alanine--poly(phosphoribitol) ligase subunit 2: BFV67_07540.
